One subsystem of EMBL GEMs Neisseria wadsworthii 9715, a genome-scale metabolic model of Neisseria wadsworthii 9715: 114 reactions and 37 genes.
The model file names no subsystems; reactions are grouped by the subsystem or pathway that their identifiers have in BiGG, VMH, KEGG or MetaCyc, so a group may be only a fragment of its pathway.

- Acetoacetyl-ACP + H+ + Nicotinamide adenine dinucleotide phosphate - reduced ⇌ (3R)-3-Hydroxyacyl-[acyl-carrier protein] + Nicotinamide adenine dinucleotide phosphate in the cytosol. 3-oxoacyl-[acyl-carrier-protein] reductase (n-C4:0) (EC 1.1.1.100), encoded by WP_009115502.1 or WP_009116342.1.
- (3R)-3-Hydroxyacyl-[acyl-carrier protein] → But-2-enoyl-[acyl-carrier protein] + H2O in the cytosol. 3-hydroxyacyl-[acyl-carrier-protein] dehydratase (n-C4:0) (EC 4.2.1.58), encoded by WP_009116932.1 or WP_009117508.1.
- But-2-enoyl-[acyl-carrier protein] + H+ + Nicotinamide adenine dinucleotide - reduced → Butyryl-ACP (n-C4:0ACP) + Nicotinamide adenine dinucleotide in the cytosol. Enoyl-[acyl-carrier-protein] reductase (NADH) (n-C4:0) (EC 2.3.1.-), encoded by WP_009115514.1 or WP_009116205.1.
- Butyryl-ACP (n-C4:0ACP) + H+ + Malonyl-[acyl-carrier protein] → 3-Oxohexanoyl-[acyl-carrier protein] + Acyl carrier protein + CO2 in the cytosol. 3-oxoacyl-[acyl-carrier-protein] synthase (n-C6:0) (EC 2.3.1.86), encoded by WP_009116338.1 or WP_009116931.1 or WP_009117048.1 or WP_009117072.1 or WP_009117441.1 or WP_040667589.1.
- 3-Oxohexanoyl-[acyl-carrier protein] + H+ + Nicotinamide adenine dinucleotide phosphate - reduced ⇌ (R)-3-Hydroxyhexanoyl-[acyl-carrier protein] + Nicotinamide adenine dinucleotide phosphate in the cytosol. 3-oxoacyl-[acyl-carrier-protein] reductase (n-C6:0) (EC 2.3.1.86), encoded by WP_009115502.1 or WP_009116342.1.
- (R)-3-Hydroxyhexanoyl-[acyl-carrier protein] → H2O + Trans-Hex-2-enoyl-[acyl-carrier protein] in the cytosol. 3-hydroxyacyl-[acyl-carrier-protein] dehydratase (n-C6:0) (EC 4.2.1.59), encoded by WP_009116932.1 or WP_009117508.1.
- H+ + Nicotinamide adenine dinucleotide - reduced + Trans-Hex-2-enoyl-[acyl-carrier protein] → Hexanoyl-ACP (n-C6:0ACP) + Nicotinamide adenine dinucleotide in the cytosol. Enoyl-[acyl-carrier-protein] reductase (NADH) (n-C6:0) (EC 2.3.1.-), encoded by WP_009115514.1 or WP_009116205.1.
- H+ + Hexanoyl-ACP (n-C6:0ACP) + Malonyl-[acyl-carrier protein] → 3-Oxooctanoyl-[acyl-carrier protein] + Acyl carrier protein + CO2 in the cytosol. 3-oxoacyl-[acyl-carrier-protein] synthase (n-C8:0) (EC 2.3.1.86), encoded by WP_009116338.1 or WP_009116931.1 or WP_009117048.1 or WP_009117072.1 or WP_009117441.1 or WP_040667589.1.
- 3-Oxooctanoyl-[acyl-carrier protein] + H+ + Nicotinamide adenine dinucleotide phosphate - reduced ⇌ (R)-3-Hydroxyoctanoyl-[acyl-carrier protein] + Nicotinamide adenine dinucleotide phosphate in the cytosol. 3-oxoacyl-[acyl-carrier-protein] reductase (n-C8:0) (EC 2.3.1.86), encoded by WP_009115502.1 or WP_009116342.1.
- (R)-3-Hydroxyoctanoyl-[acyl-carrier protein] → H2O + Trans-Oct-2-enoyl-[acyl-carrier protein] in the cytosol. 3-hydroxyacyl-[acyl-carrier-protein] dehydratase (n-C8:0) (EC 4.2.1.59), encoded by WP_009116932.1 or WP_009117508.1.
- H+ + Nicotinamide adenine dinucleotide - reduced + Trans-Oct-2-enoyl-[acyl-carrier protein] → Nicotinamide adenine dinucleotide + Octanoyl-ACP (n-C8:0ACP) in the cytosol. Enoyl-[acyl-carrier-protein] reductase (NADH) (n-C8:0) (EC 2.3.1.-), encoded by WP_009115514.1 or WP_009116205.1.
- H+ + Malonyl-[acyl-carrier protein] + Octanoyl-ACP (n-C8:0ACP) → 3-Oxodecanoyl-[acyl-carrier protein] + Acyl carrier protein + CO2 in the cytosol. 3-oxoacyl-[acyl-carrier-protein] synthase (n-C10:0) (EC 2.3.1.86), encoded by WP_009116338.1 or WP_009116931.1 or WP_009117048.1 or WP_009117072.1 or WP_009117441.1 or WP_040667589.1.
- 3-Oxodecanoyl-[acyl-carrier protein] + H+ + Nicotinamide adenine dinucleotide phosphate - reduced ⇌ (R)-3-Hydroxydecanoyl-[acyl-carrier protein] + Nicotinamide adenine dinucleotide phosphate in the cytosol. 3-oxoacyl-[acyl-carrier-protein] reductase (n-C10:0) (EC 2.3.1.86), encoded by WP_009115502.1 or WP_009116342.1.
- (R)-3-Hydroxydecanoyl-[acyl-carrier protein] → H2O + Trans-Dec-2-enoyl-[acyl-carrier protein] in the cytosol. 3-hydroxyacyl-[acyl-carrier-protein] dehydratase (n-C10:0) (EC 4.2.1.59), encoded by WP_009116932.1 or WP_009117508.1.
- H+ + Nicotinamide adenine dinucleotide - reduced + Trans-Dec-2-enoyl-[acyl-carrier protein] → Decanoyl-ACP (n-C10:0ACP) + Nicotinamide adenine dinucleotide in the cytosol. Enoyl-[acyl-carrier-protein] reductase (NADH) (n-C10:0) (EC 2.3.1.-), encoded by WP_009115514.1 or WP_009116205.1.
- Decanoyl-ACP (n-C10:0ACP) + H+ + Malonyl-[acyl-carrier protein] → 3-Oxododecanoyl-[acyl-carrier protein] + Acyl carrier protein + CO2 in the cytosol. 3-oxoacyl-[acyl-carrier-protein] synthase (n-C12:0) (EC 2.3.1.86), encoded by WP_009116338.1 or WP_009116931.1 or WP_009117048.1 or WP_009117072.1 or WP_009117441.1 or WP_040667589.1.
- 3-Oxododecanoyl-[acyl-carrier protein] + H+ + Nicotinamide adenine dinucleotide phosphate - reduced ⇌ (R)-3-Hydroxydodecanoyl-[acyl-carrier protein] + Nicotinamide adenine dinucleotide phosphate in the cytosol. 3-oxoacyl-[acyl-carrier-protein] reductase (n-C12:0) (EC 2.3.1.86), encoded by WP_009115502.1 or WP_009116342.1.
- (R)-3-Hydroxydodecanoyl-[acyl-carrier protein] → H2O + Trans-Dodec-2-enoyl-[acyl-carrier protein] in the cytosol. 3-hydroxyacyl-[acyl-carrier-protein] dehydratase (n-C12:0) (EC 4.2.1.59), encoded by WP_009116932.1 or WP_009117508.1.
- H+ + Nicotinamide adenine dinucleotide - reduced + Trans-Dodec-2-enoyl-[acyl-carrier protein] → Dodecanoyl-ACP (n-C12:0ACP) + Nicotinamide adenine dinucleotide in the cytosol. Enoyl-[acyl-carrier-protein] reductase (NADH) (n-C12:0) (EC 2.3.1.-), encoded by WP_009115514.1 or WP_009116205.1.
- Dodecanoyl-ACP (n-C12:0ACP) + H+ + Malonyl-[acyl-carrier protein] → 3-Oxotetradecanoyl-[acyl-carrier protein] + Acyl carrier protein + CO2 in the cytosol. 3-oxoacyl-[acyl-carrier-protein] synthase (n-C14:0) (EC 2.3.1.86), encoded by WP_009116338.1 or WP_009116931.1 or WP_009117048.1 or WP_009117072.1 or WP_009117441.1 or WP_040667589.1.
- 3-Oxotetradecanoyl-[acyl-carrier protein] + H+ + Nicotinamide adenine dinucleotide phosphate - reduced ⇌ (R)-3-Hydroxytetradecanoyl-[acyl-carrier protein] + Nicotinamide adenine dinucleotide phosphate in the cytosol. 3-oxoacyl-[acyl-carrier-protein] reductase (n-C14:0) (EC 2.3.1.86), encoded by WP_009115502.1 or WP_009116342.1.
- (R)-3-Hydroxytetradecanoyl-[acyl-carrier protein] → H2O + Trans-Tetradec-2-enoyl-[acyl-carrier protein] in the cytosol. 3-hydroxyacyl-[acyl-carrier-protein] dehydratase (n-C14:0) (EC 4.2.1.59), encoded by WP_009116932.1 or WP_009117508.1.
- H+ + Nicotinamide adenine dinucleotide - reduced + Trans-Tetradec-2-enoyl-[acyl-carrier protein] → Myristoyl-ACP (n-C14:0ACP) + Nicotinamide adenine dinucleotide in the cytosol. Enoyl-[acyl-carrier-protein] reductase (NADH) (n-C14:0) (EC 2.3.1.-), encoded by WP_009115514.1 or WP_009116205.1.
- H+ + Malonyl-[acyl-carrier protein] + Myristoyl-ACP (n-C14:0ACP) → 3-Oxohexadecanoyl-[acyl-carrier protein] + Acyl carrier protein + CO2 in the cytosol. 3-oxoacyl-[acyl-carrier-protein] synthase (n-C16:0) (EC 2.3.1.86), encoded by WP_009116338.1 or WP_009116931.1 or WP_009117048.1 or WP_009117072.1 or WP_009117441.1 or WP_040667589.1.
- 3-Oxohexadecanoyl-[acyl-carrier protein] + H+ + Nicotinamide adenine dinucleotide phosphate - reduced ⇌ R-3-hydroxypalmitoyl-[acyl-carrier protein] + Nicotinamide adenine dinucleotide phosphate in the cytosol. 3-oxoacyl-[acyl-carrier-protein] reductase (n-C16:0) (EC 2.3.1.86), encoded by WP_009115502.1 or WP_009116342.1.
- R-3-hydroxypalmitoyl-[acyl-carrier protein] → H2O + Trans-Hexadec-2-enoyl-[acyl-carrier protein] in the cytosol. 3-hydroxyacyl-[acyl-carrier-protein] dehydratase (n-C16:0) (EC 4.2.1.59), encoded by WP_009116932.1 or WP_009117508.1.
- H+ + Nicotinamide adenine dinucleotide - reduced + Trans-Hexadec-2-enoyl-[acyl-carrier protein] → Nicotinamide adenine dinucleotide + Palmitoyl-ACP (n-C16:0ACP) in the cytosol. Enoyl-[acyl-carrier-protein] reductase (NADH) (n-C16:0) (EC 1.3.1.9), encoded by WP_009115514.1 or WP_009116205.1.
- H+ + Malonyl-[acyl-carrier protein] + Palmitoyl-ACP (n-C16:0ACP) → 3-Oxooctadecanoyl-[acyl-carrier protein] + Acyl carrier protein + CO2 in the cytosol. 3-oxoacyl-[acyl-carrier-protein] synthase (n-C18:0) (EC 2.3.1.41), encoded by WP_009116338.1 or WP_009116931.1 or WP_009117048.1 or WP_009117072.1 or WP_009117441.1 or WP_040667589.1.
- 3-Oxooctadecanoyl-[acyl-carrier protein] + H+ + Nicotinamide adenine dinucleotide phosphate - reduced ⇌ (R)-3-Hydroxyoctadecanoyl-[acyl-carrier protein] + Nicotinamide adenine dinucleotide phosphate in the cytosol. 3-oxoacyl-[acyl-carrier-protein] reductase (n-C18:0) (EC 1.1.1.100), encoded by WP_009115502.1 or WP_009116342.1.
- (R)-3-Hydroxyoctadecanoyl-[acyl-carrier protein] → H2O + Trans-octadec-2-enoyl-[acyl-carrier protein] in the cytosol. 3-hydroxyacyl-[acyl-carrier-protein] dehydratase (n-C18:0) (EC 4.2.1.61), encoded by WP_009116932.1 or WP_009117508.1.
- H+ + Nicotinamide adenine dinucleotide - reduced + Trans-octadec-2-enoyl-[acyl-carrier protein] → Nicotinamide adenine dinucleotide + Octadecanoyl-ACP (n-C18:0ACP) in the cytosol. Enoyl-[acyl-carrier-protein] reductase (NADH) (n-C18:0) (EC 1.3.1.9), encoded by WP_009115514.1 or WP_009116205.1.
- H+ + Nicotinamide adenine dinucleotide phosphate - reduced + Trans-octadec-2-enoyl-[acyl-carrier protein] → Nicotinamide adenine dinucleotide phosphate + Octadecanoyl-ACP (n-C18:0ACP) in the cytosol. Enoyl-[acyl-carrier-protein] reductase (NADPH) (n-C18:0) (EC 1.3.1.10), encoded by WP_009116205.1.
- Acyl carrier protein + ATP + Tetradecanoate (n-C14:0) → AMP + Myristoyl-ACP (n-C14:0ACP) + Diphosphate in the cytosol. Acyl-[acyl-carrier-protein] synthetase (n-C14:0) (EC 6.2.1.20), encoded by WP_009116882.1.
- Acyl carrier protein + ATP + Tetradecenoate (n-C14:1) → AMP + Diphosphate + Cis-tetradec-7-enoyl-[acyl-carrier protein] (n-C14:1) in the cytosol. Acyl-[acyl-carrier-protein] synthetase  (n-C14:1) (EC 6.2.1.20), encoded by WP_009116882.1.
- H+ + Malonyl-[acyl-carrier protein] + Cis-tetradec-7-enoyl-[acyl-carrier protein] (n-C14:1) → 3-oxo-cis-palm-9-eoyl-[acyl-carrier protein] + Acyl carrier protein + CO2 in the cytosol. 3-oxoacyl-[acyl-carrier-protein] synthase (n-C16:1) (EC 2.3.1.41), encoded by WP_009116338.1 or WP_009116931.1 or WP_009117048.1 or WP_009117072.1 or WP_040667589.1.
- 3-oxo-cis-palm-9-eoyl-[acyl-carrier protein] + H+ + Nicotinamide adenine dinucleotide phosphate - reduced → (R)-3-hydroxy-cis-palm-9-eoyl-[acyl-carrier protein] + Nicotinamide adenine dinucleotide phosphate in the cytosol. 3-oxoacyl-[acyl-carrier-protein] reductase (n-C16:1) (EC 1.1.1.100), encoded by WP_009115502.1 or WP_009116342.1.
- (R)-3-hydroxy-cis-palm-9-eoyl-[acyl-carrier protein] → H2O + Trans-3-cis-9-palmitoleoyl-[acyl-carrier protein] in the cytosol. 3-hydroxyacyl-[acyl-carrier-protein] dehydratase (n-C16:1) (EC 4.2.1.61), encoded by WP_009116932.1 or WP_009117508.1.
- H+ + Nicotinamide adenine dinucleotide - reduced + Trans-3-cis-9-palmitoleoyl-[acyl-carrier protein] → Cis-hexadec-9-enoyl-[acyl-carrier protein] (n-C16:1) + Nicotinamide adenine dinucleotide in the cytosol. Enoyl-[acyl-carrier-protein] reductase (NADH) (n-C16:1) (EC 1.3.1.9), encoded by WP_009115514.1 or WP_009116205.1.
- H+ + Cis-hexadec-9-enoyl-[acyl-carrier protein] (n-C16:1) + Malonyl-[acyl-carrier protein] → 3-oxo-cis-vacc-11-enoyl-[acyl-carrier protein] + Acyl carrier protein + CO2 in the cytosol. 3-oxoacyl-[acyl-carrier-protein] synthase (n-C18:1) (EC 2.3.1.179), encoded by WP_009116338.1 or WP_009116931.1 or WP_009117048.1 or WP_009117072.1 or WP_009117441.1 or WP_040667589.1.
- 3-oxo-cis-vacc-11-enoyl-[acyl-carrier protein] + H+ + Nicotinamide adenine dinucleotide phosphate - reduced → (R)-3-hydroxy-cis-vacc-11-enoyl-[acyl-carrier protein] + Nicotinamide adenine dinucleotide phosphate in the cytosol. 3-oxoacyl-[acyl-carrier-protein] reductase (n-C18:1) (EC 1.1.1.100), encoded by WP_009115502.1 or WP_009116342.1.
- (R)-3-hydroxy-cis-vacc-11-enoyl-[acyl-carrier protein] → H2O + Trans-3-cis-11-vacceoyl-[acyl-carrier protein] in the cytosol. 3-hydroxyacyl-[acyl-carrier-protein] dehydratase (n-C18:1) (EC 4.2.1.61), encoded by WP_009116932.1 or WP_009117508.1.
- H+ + Nicotinamide adenine dinucleotide - reduced + Trans-3-cis-11-vacceoyl-[acyl-carrier protein] → Nicotinamide adenine dinucleotide + Cis-octadec-11-enoyl-[acyl-carrier protein] (n-C18:1) in the cytosol. Enoyl-[acyl-carrier-protein] reductase (NADH) (n-C18:1) (EC 1.3.1.9), encoded by WP_009115514.1 or WP_009116205.1.
- H+ + Nicotinamide adenine dinucleotide phosphate - reduced + Trans-3-cis-11-vacceoyl-[acyl-carrier protein] → Nicotinamide adenine dinucleotide phosphate + Cis-octadec-11-enoyl-[acyl-carrier protein] (n-C18:1) in the cytosol. Enoyl-[acyl-carrier-protein] reductase (NADPH) (n-C18:1) (EC 1.3.1.10), encoded by WP_009116205.1.
- Acyl carrier protein + ATP + Hexadecanoate (n-C16:0) → AMP + Palmitoyl-ACP (n-C16:0ACP) + Diphosphate in the cytosol. Acyl-[acyl-carrier-protein] synthetase  (n-C16:0) (EC 6.2.1.20), encoded by WP_009116882.1.
- Acyl carrier protein + ATP + Hexadecenoate (n-C16:1) → AMP + Cis-hexadec-9-enoyl-[acyl-carrier protein] (n-C16:1) + Diphosphate in the cytosol. Acyl-[acyl-carrier-protein] synthetase  (n-C16:1), encoded by WP_009116882.1.
- Acyl carrier protein + ATP + Octadecenoate (n-C18:1) → AMP + Cis-octadec-11-enoyl-[acyl-carrier protein] (n-C18:1) + Diphosphate in the cytosol. Acyl-[acyl-carrier-protein] synthetase  (n-C18:1), encoded by WP_009116882.1.
- Acyl carrier protein + ATP + Octadecanoate (n-C18:0) → AMP + Octadecanoyl-ACP (n-C18:0ACP) + Diphosphate in the cytosol. Acyl-[acyl-carrier-protein] synthetase  (n-C18:0) (EC 6.2.1.20), encoded by WP_009116882.1.
- Acyl carrier protein + ATP + Dodecanoate (n-C12:0) → AMP + Dodecanoyl-ACP (n-C12:0ACP) + Diphosphate in the cytosol. Acyl-[acyl-carrier-protein] synthetase  (n-C12:0) (EC 6.2.1.), encoded by WP_009116882.1.
- Acyl carrier protein + ATP + Decanoate (n-C10:0) → AMP + Decanoyl-ACP (n-C10:0ACP) + Diphosphate in the cytosol. Acyl-[acyl-carrier-protein] synthetase  (n-C10:0) (EC 6.2.1.20), encoded by WP_009116882.1.
- Acyl carrier protein + ATP + Octanoate (n-C8:0) → AMP + Octanoyl-ACP (n-C8:0ACP) + Diphosphate in the cytosol. Acyl-[acyl-carrier-protein] synthetase  (n-C8:0) (EC 6.2.1.), encoded by WP_009116882.1.
- H+ + Nicotinamide adenine dinucleotide phosphate - reduced + Trans-3-cis-9-palmitoleoyl-[acyl-carrier protein] → Cis-hexadec-9-enoyl-[acyl-carrier protein] (n-C16:1) + Nicotinamide adenine dinucleotide phosphate in the cytosol. Enoyl-[acyl-carrier-protein] reductase (NADPH) (n-C16:1) (EC 1.3.1.10), encoded by WP_009116205.1.
- H+ + Nicotinamide adenine dinucleotide phosphate - reduced + Trans-Hexadec-2-enoyl-[acyl-carrier protein] → Nicotinamide adenine dinucleotide phosphate + Palmitoyl-ACP (n-C16:0ACP) in the cytosol. Enoyl-[acyl-carrier-protein] reductase (NADPH) (n-C16:0) (EC 1.3.1.10), encoded by WP_009116205.1.
- H+ + Nicotinamide adenine dinucleotide phosphate - reduced + Trans-Tetradec-2-enoyl-[acyl-carrier protein] → Myristoyl-ACP (n-C14:0ACP) + Nicotinamide adenine dinucleotide phosphate in the cytosol. Enoyl-[acyl-carrier-protein] reductase (NADPH) (n-C14:0) (EC 2.3.1.86), encoded by WP_009116205.1.
- H+ + Nicotinamide adenine dinucleotide phosphate - reduced + Trans-Dodec-2-enoyl-[acyl-carrier protein] → Dodecanoyl-ACP (n-C12:0ACP) + Nicotinamide adenine dinucleotide phosphate in the cytosol. Enoyl-[acyl-carrier-protein] reductase (NADPH) (n-C12:0) (EC 2.3.1.86), encoded by WP_009116205.1.
- H+ + Nicotinamide adenine dinucleotide phosphate - reduced + Trans-Dec-2-enoyl-[acyl-carrier protein] → Decanoyl-ACP (n-C10:0ACP) + Nicotinamide adenine dinucleotide phosphate in the cytosol. Enoyl-[acyl-carrier-protein] reductase (NADPH) (n-C10:0) (EC 2.3.1.86), encoded by WP_009116205.1.
- Trans-Dec-2-enoyl-[acyl-carrier protein] ⇌ Cis-dec-3-enoyl-[acyl-carrier protein] (n-C10:1) in the cytosol. Trans-2-decenoyl-ACP isomerase, encoded by WP_009116932.1.
- Cis-dec-3-enoyl-[acyl-carrier protein] (n-C10:1) + H+ + Malonyl-[acyl-carrier protein] → 3-oxo-cis-dodec-5-enoyl-[acyl-carrier protein] + Acyl carrier protein + CO2 in the cytosol. 3-oxoacyl-[acyl-carrier-protein] synthase (n-C12:1) (EC 2.3.1.41), encoded by WP_009116338.1 or WP_009116931.1 or WP_009117048.1 or WP_009117072.1 or WP_040667589.1.
- 3-oxo-cis-dodec-5-enoyl-[acyl-carrier protein] + H+ + Nicotinamide adenine dinucleotide phosphate - reduced → (R)-3-hydroxy-cis-dodec-5-enoyl-[acyl-carrier protein] + Nicotinamide adenine dinucleotide phosphate in the cytosol. 3-oxoacyl-[acyl-carrier-protein] reductase (n-C12:1) (EC 1.1.1.100), encoded by WP_009115502.1 or WP_009116342.1.
- (R)-3-hydroxy-cis-dodec-5-enoyl-[acyl-carrier protein] → H2O + Trans-3-cis-5-dodecenoyl-[acyl-carrier protein] in the cytosol. 3-hydroxyacyl-[acyl-carrier-protein] dehydratase (n-C12:1) (EC 4.2.1.61), encoded by WP_009116932.1 or WP_009117508.1.
- H+ + Nicotinamide adenine dinucleotide - reduced + Trans-3-cis-5-dodecenoyl-[acyl-carrier protein] → Cis-dodec-5-enoyl-[acyl-carrier protein] (n-C12:1) + Nicotinamide adenine dinucleotide in the cytosol. Enoyl-[acyl-carrier-protein] reductase (NADH) (n-C12:1) (EC 1.3.1.9), encoded by WP_009115514.1 or WP_009116205.1.
- Cis-dodec-5-enoyl-[acyl-carrier protein] (n-C12:1) + H+ + Malonyl-[acyl-carrier protein] → 3-oxo-cis-myristol-7-eoyl-[acyl-carrier protein] + Acyl carrier protein + CO2 in the cytosol. 3-oxoacyl-[acyl-carrier-protein] synthase (n-C14:1) (EC 2.3.1.41), encoded by WP_009116338.1 or WP_009116931.1 or WP_009117048.1 or WP_009117072.1 or WP_040667589.1.
- 3-oxo-cis-myristol-7-eoyl-[acyl-carrier protein] + H+ + Nicotinamide adenine dinucleotide phosphate - reduced → (R)-3-hydroxy-cis-myristol-7-eoyl-[acyl-carrier protein] + Nicotinamide adenine dinucleotide phosphate in the cytosol. 3-oxoacyl-[acyl-carrier-protein] reductase (n-C14:1) (EC 1.1.1.100), encoded by WP_009115502.1 or WP_009116342.1.
- (R)-3-hydroxy-cis-myristol-7-eoyl-[acyl-carrier protein] → H2O + Trans-3-cis-7-myristoleoyl-[acyl-carrier protein] in the cytosol. 3-hydroxyacyl-[acyl-carrier-protein] dehydratase (n-C14:1) (EC 4.2.1.61), encoded by WP_009116932.1 or WP_009117508.1.
- H+ + Nicotinamide adenine dinucleotide - reduced + Trans-3-cis-7-myristoleoyl-[acyl-carrier protein] → Nicotinamide adenine dinucleotide + Cis-tetradec-7-enoyl-[acyl-carrier protein] (n-C14:1) in the cytosol. Enoyl-[acyl-carrier-protein] reductase (NADH) (n-C14:1) (EC 1.3.1.9), encoded by WP_009115514.1 or WP_009116205.1.
- H+ + Nicotinamide adenine dinucleotide phosphate - reduced + Trans-3-cis-7-myristoleoyl-[acyl-carrier protein] → Nicotinamide adenine dinucleotide phosphate + Cis-tetradec-7-enoyl-[acyl-carrier protein] (n-C14:1) in the cytosol. Enoyl-[acyl-carrier-protein] reductase (NADPH) (n-C14:1) (EC 1.3.1.10), encoded by WP_009116205.1.
- H+ + Nicotinamide adenine dinucleotide phosphate - reduced + Trans-3-cis-5-dodecenoyl-[acyl-carrier protein] → Cis-dodec-5-enoyl-[acyl-carrier protein] (n-C12:1) + Nicotinamide adenine dinucleotide phosphate in the cytosol. Enoyl-[acyl-carrier-protein] reductase (NADPH) (n-C12:1) (EC 1.3.1.10), encoded by WP_009116205.1.
- H+ + Nicotinamide adenine dinucleotide phosphate - reduced + Trans-Oct-2-enoyl-[acyl-carrier protein] → Nicotinamide adenine dinucleotide phosphate + Octanoyl-ACP (n-C8:0ACP) in the cytosol. Enoyl-[acyl-carrier-protein] reductase (NADPH) (n-C8:0) (EC 2.3.1.86), encoded by WP_009116205.1.
- H+ + Nicotinamide adenine dinucleotide phosphate - reduced + Trans-Hex-2-enoyl-[acyl-carrier protein] → Hexanoyl-ACP (n-C6:0ACP) + Nicotinamide adenine dinucleotide phosphate in the cytosol. Enoyl-[acyl-carrier-protein] reductase (NADPH) (n-C6:0) (EC 2.3.1.86), encoded by WP_009116205.1.
- But-2-enoyl-[acyl-carrier protein] + H+ + Nicotinamide adenine dinucleotide phosphate - reduced → Butyryl-ACP (n-C4:0ACP) + Nicotinamide adenine dinucleotide phosphate in the cytosol. Enoyl-[acyl-carrier-protein] reductase (NADPH) (n-C4:0) (EC 2.3.1.86), encoded by WP_009116205.1.
- 2 D-Alanine + ATP ⇌ ADP + D-Alanyl-D-alanine + H+ + Phosphate in the cytosol. D-alanine-D-alanine ligase (reversible) (EC 6.3.2.4), encoded by WP_009115763.1.
- D-Alanyl-D-alanine + ATP + UDP-N-acetylmuramoyl-L-alanyl-D-gamma-glutamyl-meso-2,6-diaminopimelate → ADP + H+ + Phosphate + UDP-N-acetylmuramoyl-L-alanyl-D-glutamyl-meso-2,6-diaminopimeloyl-D-alanyl-D-alanine in the cytosol. UDP-N-acetylmuramoyl-L-alanyl-D-glutamyl-meso-2,6-diaminopimeloyl-D-alanyl-D-alanine synthetase (EC 6.3.2.10), encoded by WP_040666758.1.
- Undecaprenyl phosphate + UDP-N-acetylmuramoyl-L-alanyl-D-glutamyl-meso-2,6-diaminopimeloyl-D-alanyl-D-alanine → Undecaprenyl-diphospho-N-acetylmuramoyl-L-alanyl-D-glutamyl-meso-2,6-diaminopimeloyl-D-alanyl-D-alanine + UMP in the cytosol. Phospho-N-acetylmuramoyl-pentapeptide-transferase (meso-2,6-diaminopimelate) (EC 2.7.8.13), encoded by WP_009115460.1.
- UDP-N-acetyl-D-glucosamine + Undecaprenyl-diphospho-N-acetylmuramoyl-L-alanyl-D-glutamyl-meso-2,6-diaminopimeloyl-D-alanyl-D-alanine → H+ + Undecaprenyl-diphospho-N-acetylmuramoyl-(N-acetylglucosamine)-L-ala-D-glu-meso-2,6-diaminopimeloyl-D-ala-D-ala + UDP in the cytosol. UDP-N-acetylglucosamine-N-acetylmuramyl-(pentapeptide)pyrophosphoryl-undecaprenol N-acetylglucosamine transferase (EC 2.4.1.227), encoded by WP_009115466.1.
- ATP [cytosol] + Coenzyme A [cytosol] + Decanoate (n-C10:0) [periplasm] + H+ [periplasm] → AMP [cytosol] + Decanoyl-CoA (n-C10:0CoA) [cytosol] + H+ [cytosol] + Diphosphate [cytosol]. Fatty-acid-CoA ligase (decanoate transport via vectoral Co-A coupling), encoded by WP_009116430.1.
- Decanoyl-CoA (n-C10:0CoA) + H2O → Coenzyme A + Decanoate (n-C10:0) + H+ in the cytosol. Fatty-acid-CoA thioesterase (decanoate) (EC 3.1.2.2), no gene assigned.
- ATP [cytosol] + Coenzyme A [cytosol] + Dodecanoate (n-C12:0) [periplasm] + H+ [periplasm] → AMP [cytosol] + Dodecanoyl-CoA (n-C12:0CoA) [cytosol] + H+ [cytosol] + Diphosphate [cytosol]. Fatty-acid-CoA ligase (dodecanoate transport via vectoral Co-A coupling), encoded by WP_009116430.1.
- Dodecanoyl-CoA (n-C12:0CoA) + H2O → Coenzyme A + Dodecanoate (n-C12:0) + H+ in the cytosol. Fatty-acid-CoA thioesterase (dodecanoate) (EC 3.1.2.2), no gene assigned.
- ATP [cytosol] + Coenzyme A [cytosol] + H+ [periplasm] + Tetradecanoate (n-C14:0) [periplasm] → AMP [cytosol] + H+ [cytosol] + Diphosphate [cytosol] + Tetradecanoyl-CoA (n-C14:0CoA) [cytosol]. Fatty-acid-CoA ligase (tetradecanoate transport via vectoral Co-A coupling), encoded by WP_009116430.1.
- H2O + Tetradecanoyl-CoA (n-C14:0CoA) → Coenzyme A + H+ + Tetradecanoate (n-C14:0) in the cytosol. Fatty-acid-CoA thioesterase (tetradecanoate) (EC 3.1.2.2), encoded by WP_040667089.1.
- ATP [cytosol] + Coenzyme A [cytosol] + H+ [periplasm] + Tetradecenoate (n-C14:1) [periplasm] → AMP [cytosol] + H+ [cytosol] + Diphosphate [cytosol] + Tetradecenoyl-CoA (n-C14:1CoA) [cytosol]. Fatty-acid-CoA ligase (tetradecenoate transport via vectoral Co-A coupling), encoded by WP_009116430.1.
- H2O + Tetradecenoyl-CoA (n-C14:1CoA) → Coenzyme A + H+ + Tetradecenoate (n-C14:1) in the cytosol. Fatty-acid-CoA thioesterase (tetradecenoate), no gene assigned.
- ATP [cytosol] + Coenzyme A [cytosol] + H+ [periplasm] + Hexadecanoate (n-C16:0) [periplasm] → AMP [cytosol] + H+ [cytosol] + Palmitoyl-CoA (n-C16:0CoA) [cytosol] + Diphosphate [cytosol]. Fatty-acid-CoA ligase (hexadecanoate transport via vectoral Co-A coupling), encoded by WP_009116430.1.
- H2O + Palmitoyl-CoA (n-C16:0CoA) → Coenzyme A + H+ + Hexadecanoate (n-C16:0) in the cytosol. Fatty-acid-CoA thioesterase (hexadecanoate) (EC 3.1.2.22), encoded by WP_040667089.1.
- ATP [cytosol] + Coenzyme A [cytosol] + H+ [periplasm] + Hexadecenoate (n-C16:1) [periplasm] → AMP [cytosol] + H+ [cytosol] + Hexadecenoyl-CoA (n-C16:1CoA) [cytosol] + Diphosphate [cytosol]. Fatty-acid-CoA ligase (hexadecenoate transport via vectoral Co-A coupling), encoded by WP_009116430.1.
- H2O + Hexadecenoyl-CoA (n-C16:1CoA) → Coenzyme A + H+ + Hexadecenoate (n-C16:1) in the cytosol. Fatty-acid-CoA thioesterase (hexadecenoate), encoded by WP_040667089.1.
- ATP [cytosol] + Coenzyme A [cytosol] + H+ [periplasm] + Octadecanoate (n-C18:0) [periplasm] → AMP [cytosol] + H+ [cytosol] + Diphosphate [cytosol] + Stearoyl-CoA (n-C18:0CoA) [cytosol]. Fatty-acid-CoA ligase (octadecanoate transport via vectoral Co-A coupling), encoded by WP_009116430.1.
- H2O + Stearoyl-CoA (n-C18:0CoA) → Coenzyme A + H+ + Octadecanoate (n-C18:0) in the cytosol. Fatty-acid-CoA thioesterase (octadecanoate) (EC 3.1.2.2), no gene assigned.
- ATP [cytosol] + Coenzyme A [cytosol] + H+ [periplasm] + Octadecenoate (n-C18:1) [periplasm] → AMP [cytosol] + H+ [cytosol] + Octadecenoyl-CoA (n-C18:1CoA) [cytosol] + Diphosphate [cytosol]. Fatty-acid-CoA ligase (octadecenoate transport via vectoral Co-A coupling), encoded by WP_009116430.1.
- H2O + Octadecenoyl-CoA (n-C18:1CoA) → Coenzyme A + H+ + Octadecenoate (n-C18:1) in the cytosol. Fatty-acid-CoA thioesterase (octadecenoate), no gene assigned.
- ATP [cytosol] + Coenzyme A [cytosol] + H+ [periplasm] + Hexanoate (n-C6:0) [periplasm] → AMP [cytosol] + H+ [cytosol] + Hexanoyl-CoA (n-C6:0CoA) [cytosol] + Diphosphate [cytosol]. Fatty-acid-CoA ligase (hexanoate transport via vectoral Co-A coupling), encoded by WP_009116430.1.
- ATP [cytosol] + Coenzyme A [cytosol] + H+ [periplasm] + Octanoate (n-C8:0) [periplasm] → AMP [cytosol] + H+ [cytosol] + Octanoyl-CoA (n-C8:0CoA) [cytosol] + Diphosphate [cytosol]. Fatty-acid-CoA ligase (octanoate transport via vectoral Co-A coupling), encoded by WP_009116430.1.
- H2O + Octanoyl-CoA (n-C8:0CoA) → Coenzyme A + H+ + Octanoate (n-C8:0) in the cytosol. Fatty-acid-CoA thioesterase (octanoate), no gene assigned.
- Acetyl-CoA + D-Glucosamine 1-phosphate → N-Acetyl-D-glucosamine 1-phosphate + Coenzyme A + H+ in the cytosol. Glucosamine-1-phosphate N-acetyltransferase (EC 2.3.1.157), encoded by WP_009115558.1 or WP_040666831.1.
- N-Acetyl-D-glucosamine 1-phosphate + H+ + UTP → Diphosphate + UDP-N-acetyl-D-glucosamine in the cytosol. UDP-N-acetylglucosamine diphosphorylase (EC 2.7.7.23), encoded by WP_009115558.1 or WP_040666831.1.
- Phosphoenolpyruvate + UDP-N-acetyl-D-glucosamine → Phosphate + UDP-N-acetyl-3-O-(1-carboxyvinyl)-D-glucosamine in the cytosol. UDP-N-acetylglucosamine 1-carboxyvinyltransferase (EC 2.5.1.7), encoded by WP_009116306.1.
- H+ + Nicotinamide adenine dinucleotide phosphate - reduced + UDP-N-acetyl-3-O-(1-carboxyvinyl)-D-glucosamine → Nicotinamide adenine dinucleotide phosphate + UDP-N-acetylmuramate in the cytosol. UDP-N-acetylenolpyruvoylglucosamine reductase (EC 1.3.1.98), encoded by WP_009117376.1.
- L-Alanine + ATP + UDP-N-acetylmuramate → ADP + H+ + Phosphate + UDP-N-acetylmuramoyl-L-alanine in the cytosol. UDP-N-acetylmuramoyl-L-alanine synthetase (EC 6.3.2.8), encoded by WP_009115762.1.
- ATP + D-Glutamate + UDP-N-acetylmuramoyl-L-alanine → ADP + H+ + Phosphate + UDP-N-acetylmuramoyl-L-alanyl-D-glutamate in the cytosol. UDP-N-acetylmuramoyl-L-alanyl-D-glutamate synthetase (EC 6.3.2.9), encoded by WP_009115463.1.
- Meso-2,6-Diaminoheptanedioate + ATP + UDP-N-acetylmuramoyl-L-alanyl-D-glutamate → ADP + H+ + Phosphate + UDP-N-acetylmuramoyl-L-alanyl-D-gamma-glutamyl-meso-2,6-diaminopimelate in the cytosol. UDP-N-acetylmuramoyl-L-alanyl-D-glutamyl-meso-2,6-diaminopimelate synthetase (EC 6.3.2.13), encoded by WP_009115451.1.
- CTP + D-Glucose 1-phosphate + H+ ⇌ Diphosphate + CDP-glucose in the cytosol. Alpha-D-glucose cytidylyltransferase (EC 2.7.7.33), no gene assigned.
- CDP-glucose → H2O + CDP-4-dehydro-6-deoxy-D-glucose in the cytosol. CDP glucose 4 6 dehydratase (EC 4.2.1.45), no gene assigned.
- H+ + Nicotinamide adenine dinucleotide - reduced + CDP-4-dehydro-6-deoxy-D-glucose → H2O + Nicotinamide adenine dinucleotide + CDP-4-dehydro-3-6-dideoxy-D-glucose in the cytosol. CDP 4 dehydro 6 deoxyglucose reductase, no gene assigned.
- H+ + Nicotinamide adenine dinucleotide - reduced + CDP-4-dehydro-3-6-dideoxy-D-glucose → Nicotinamide adenine dinucleotide + CDP-abequose in the cytosol. CDP abequose synthase, no gene assigned.
- DTTP + D-Glucose 1-phosphate + H+ → DTDPglucose + Diphosphate in the cytosol. Glucose-1-phosphate thymidylyltransferase (EC 2.7.7.24), encoded by WP_009116196.1.
- DTDPglucose → DTDP-4-dehydro-6-deoxy-D-glucose + H2O in the cytosol. DTDPglucose 4,6-dehydratase (EC 4.2.1.46), encoded by WP_009116197.1.
- DTDP-4-dehydro-6-deoxy-D-glucose → DTDP-4-dehydro-6-deoxy-L-mannose in the cytosol. DTDP-4-dehydrorhamnose 3,5-epimerase (EC 5.1.3.13), encoded by WP_040666911.1.
- DTDP-4-dehydro-6-deoxy-L-mannose + H+ + Nicotinamide adenine dinucleotide phosphate - reduced → DTDP-L-rhamnose + Nicotinamide adenine dinucleotide phosphate in the cytosol. DTDP-4-dehydrorhamnose reductase (EC 1.1.1.133), encoded by WP_009116669.1.
- D-Glucose 1-phosphate + H+ + UTP → Diphosphate + UDPglucose in the cytosol. UTP-glucose-1-phosphate uridylyltransferase (irreversible) (EC 2.7.7.9), encoded by WP_009115930.1.
- D-Fructose 6-phosphate + L-Glutamine → D-Glucosamine 6-phosphate + L-Glutamate in the cytosol. Glutamine-fructose-6-phosphate transaminase (EC 2.6.1.16), encoded by WP_009115557.1.
- D-Glucosamine 1-phosphate ⇌ D-Glucosamine 6-phosphate in the cytosol. Phosphoglucosamine mutase (EC 5.4.2.10), encoded by WP_009116221.1.
- D-Glutamate ⇌ L-Glutamate in the cytosol. Glutamate racemase (EC 5.1.1.3), encoded by WP_009117382.1.
- H2O + 1D-myo-Inositol 1-phosphate → Myo-Inositol + Phosphate in the cytosol. Myo-inositol 1-phosphatase (EC 3.1.3.25), encoded by WP_009117405.1.
- Acetyl-CoA + Undecaprenyl diphosphate galactose-rhamnose-mannose-abequose → Coenzyme A + Undecaprenyl diphosphate galactose-rhamnose-mannose-abequose-acetyl in the cytosol. O-antigen Acetyl-Transferase, no gene assigned.
- H2O + Undecaprenyl diphosphate → H+ + Phosphate + Undecaprenyl phosphate in the cytosol. Undecaprenyl-diphosphatase, encoded by WP_009116694.1 or WP_009117025.1.

Subsystem: Cell Envelope Biosynthesis